One subsystem of Path2Models BMID000000141580, a genome-scale metabolic model of Debaryomyces hansenii (strain ATCC 36239 / CBS 767 / JCM 1990 / NBRC 0083 / IGC 2968): 22 reactions and 40 genes.
The model assigns no subsystems; reactions are grouped by the KEGG pathway of their KEGG reaction, so a group may be only a fragment of its pathway. Arrows are two-way because the pipeline did not curate directions.

- ADP + phosphate + succinyl-CoA(5-) <-> CoA + succinate(2-) + ATP in the intracellular. Succinate:CoA ligase (ADP-forming) (EC 6.2.1.4, 6.2.1.5), encoded by LSC1 [DEHA2G10384g] or LSC2 [DEHA2G23584g]. KEGG R00405.
- H(+) + succinate(2-) + FAD <-> H(+) + FADH2 + fumarate(2-) in the intracellular. Succinate:(acceptor) oxidoreductase (EC 1.3.5.1, 1.3.99.1), encoded by DEHA2B04488g or SDH4 [DEHA2D13970g] or SDH1 [DEHA2E07458g] or DEHA2G15928g or SDH2 [DEHA2G19382g]. KEGG R00408.
- H2O + fumarate(2-) <-> (S)-malate in the intracellular. (S)-malate hydro-lyase (fumarate-forming) (EC 4.2.1.2), encoded by FUM12 [DEHA2F05346g]. KEGG R01082.
- H(+) + NADH(2-) + oxaloacetate <-> NAD(+) + (S)-malate in the intracellular. (S)-malate:NAD+ oxidoreductase (EC 1.1.1.299, 1.1.1.37, 1.1.1.38), encoded by MDH1 [DEHA2B02596g] or MDH1-1 [DEHA2B03058g] or MDH1-3 [DEHA2F09020g]. KEGG R00342.
- H(+) + NADH(2-) + (6R)-5,10-methylenetetrahydrofolate <-> 5-methyltetrahydrofolate(2-) + NAD(+) in the intracellular. 5-methyltetrahydrofolate:NAD+ oxidoreductase (EC 1.5.1.20), encoded by DEHA2F08976g or MET13 [DEHA2G01254g]. KEGG R07168.
- H2O + cis-aconitate(3-) <-> isocitrate(3-) in the intracellular. isocitrate hydro-lyase (cis-aconitate-forming) (EC 4.2.1.3), encoded by ACO1 [DEHA2E02266g] or ACO2 [DEHA2E21824g]. KEGG R01900.
- CO(2) + 2-oxoglutarate + NADPH <-> NADP(+) + isocitrate(3-) in the intracellular. Isocitrate:NADP+ oxidoreductase (decarboxylating) (EC 1.1.1.42), encoded by IDP1 [DEHA2E10692g] or IDP2 [DEHA2E22748g] or IDH1 [DEHA2C10758g] or IDH2 [DEHA2G05786g]. KEGG R00267.
- H(+) + 3-oxopropanoate + NADPH <-> NADP(+) + 3-hydroxypropanoate in the intracellular. 3-hydroxypropionate:NADP+ oxidoreductase (EC 1.1.1.-, 1.1.1.298), encoded by DEHA2G02684g. KEGG R09289.
- H(+) + malonyl-CoA(5-) + NADPH <-> CoA + 3-oxopropanoate + NADP(+) in the intracellular. 3-oxopropanoate:NADP+ oxidoreductase (CoA-malonylating) (EC 1.2.1.-, 1.2.1.18, 1.2.1.75), encoded by ALD6 [DEHA2C06886g]. KEGG R00740.
- (6R)-5,10-methylenetetrahydrofolate + NADP(+) <-> (6R)-5,10-methenyltetrahydrofolate + NADPH in the intracellular. 5,10-methylenetetrahydrofolate:NADP+ oxidoreductase (EC 1.5.1.5), encoded by MIS12 [DEHA2E18414g] or MIS11 [DEHA2G23650g] or DEHA2E03366g. KEGG R01220.
- H2O + (6R)-5,10-methenyltetrahydrofolate <-> H(+) + 10-formyltetrahydrofolate(2-) in the intracellular. 5,10-Methenyltetrahydrofolate 5-hydrolase (decyclizing) (EC 3.5.4.9, 6.3.4.3), encoded by MIS12 [DEHA2E18414g] or MIS11 [DEHA2G23650g]. KEGG R01655.
- ATP + formate + (6S)-5,6,7,8-tetrahydrofolate <-> 10-formyltetrahydrofolate(2-) + ADP + phosphate in the intracellular. Formate:tetrahydrofolate ligase (ADP-forming) (EC 3.5.4.9, 6.3.4.3), encoded by MIS12 [DEHA2E18414g] or MIS11 [DEHA2G23650g] or ADE17 [DEHA2F14960g] or ADE8 [DEHA2G05764g]. KEGG R00943.
- H2O + cis-aconitate(3-) <-> citrate in the intracellular. citrate hydro-lyase (cis-aconitate-forming) (EC 4.2.1.3, 4.2.1.4), encoded by ACO1 [DEHA2E02266g] or ACO2 [DEHA2E21824g]. KEGG R01325.
- CoA + citrate + ATP <-> acetyl-CoA(4-) + oxaloacetate + ADP + phosphate in the intracellular. acetyl-CoA:oxaloacetate C-acetyltransferase [(pro-S)-carboxymethyl-forming, ADP-phosphorylating] (EC 2.3.3.8, 4.1.3.6), encoded by CIT1 [DEHA2F20394g]. KEGG R00352.
- diphosphate(3-) + AMP + acetyl-CoA(4-) <-> CoA + acetate + ATP in the intracellular. Acetate:CoA ligase (AMP-forming) (EC 6.2.1.1), encoded by ACS2 [DEHA2D12606g] or ACS1 [DEHA2E05676g]. KEGG R00235.
- CoA + acetoacetyl-CoA(4-) <-> 2 acetyl-CoA(4-) in the intracellular. Acetyl-CoA:acetyl-CoA C-acetyltransferase (EC 2.3.1.16, 2.3.1.9), encoded by ERG10 [DEHA2F08712g]. KEGG R00238.
- H(+) + malonyl-CoA(5-) + ADP + phosphate <-> acetyl-CoA(4-) + ATP + bicarbonate in the intracellular. Acetyl-CoA:carbon-dioxide ligase (ADP-forming) (EC 6.4.1.2), encoded by ACC1 [DEHA2B05764g]. KEGG R00742.
- pyruvate + ATP + bicarbonate <-> H(+) + oxaloacetate + ADP + phosphate in the intracellular. Pyruvate:carbon-dioxide ligase (ADP-forming) (EC 6.4.1.1), encoded by PYC2 [DEHA2C09306g]. KEGG R00344.
- H(+) + oxaloacetate + phosphate <-> CO(2) + H2O + phosphoenolpyruvate in the intracellular. phosphate:oxaloacetate carboxy-lyase (adding phosphate;phosphoenolpyruvate-forming) (EC 4.1.1.31), encoded by PCK1 [DEHA2E18568g]. KEGG R00345.
- H(+) + CO(2) + reduced ferredoxin + acetyl-CoA(4-) <-> CoA + oxidized ferredoxin + pyruvate in the intracellular. pyruvate:ferredoxin 2-oxidoreductase (CoA-acetylating) (EC 1.2.7.-, 1.2.7.1), encoded by LAT1 [DEHA2A05654g] or LPD1 [DEHA2C01342g] or PDB1 [DEHA2C09152g] or PDA1 [DEHA2G12870g]. KEGG R01196.
- 2 H(+) + CO(2) + 2 reduced ferredoxin + succinyl-CoA(5-) <-> CoA + 2 oxidized ferredoxin + 2-oxoglutarate in the intracellular. 2-oxoglutarate:ferredoxin oxidoreductase (decarboxylating) (EC 1.2.7.3), encoded by LPD1 [DEHA2C01342g] or KGD2 [DEHA2E03894g] or KGD1 [DEHA2F17798g]. KEGG R01197.
- H2O + pyruvate + ATP <-> 2 H(+) + AMP + phosphoenolpyruvate + phosphate in the intracellular. ATP:pyruvate,water phosphotransferase (EC 2.7.9.2), encoded by CDC19 [DEHA2D11044g]. KEGG R00199.

Genes: ACS2, ACS1, LSC1, LSC2, FUM12, ACO1, ACO2, MDH1, MDH1-1, MDH1-3, PYC2, ERG10, DEHA2G02684g, IDP1, IDP2, IDH1, IDH2, ACC1, ALD6, DEHA2F08976g, MET13, MIS12, MIS11, DEHA2E03366g, ADE17, ADE8, LAT1, LPD1, PDB1, PDA1, CIT1, PCK1, CDC19, KGD2, KGD1, DEHA2B04488g, SDH4, SDH1, DEHA2G15928g, SDH2

Subsystem: Carbon fixation pathways in prokaryotes